Organism: Nicotiana attenuata

Inferred computationally, by protein orthology, from the curated rice pathway; names of forms and residue numbers follow that pathway's proteins.

Steps:

(1) Glutathione-disulfide reductase
Reaction: GSSG + NADPH + H+ → 2 GSH + NADP+
Location: cytosol
Catalyst: Glutathione-disulfide reductase., glutathione-disulfide reductase (NADPH) activity (EC 1.8.1.7)
Where:
  GSSG = glutathione disulfide(2-)
  GSH = glutathionate(1-)
  Glutathione-disulfide reductase. = any of GSHRC, GOR
Follows, from another pathway: glutathione peroxidase
Leads on, in another pathway, to: glutathione peroxidase

Participating genes (2): GOR, GSHRC

Name of the pathway: Glutathione redox reactions II
Plant Reactome R-NAT-1119298

Parent pathway: Cofactor biosyntheses